2-deoxy-D-ribose 1-phosphate degradation in Halarchaeum grantii

Class: Carbohydrate degradation. Proteins placed by automatic annotation (unreviewed entries).

Sub-pathway: D-glyceraldehyde 3-phosphate and acetaldehyde from 2-deoxy-alpha-D-ribose 1-phosphate
Step 2 of 2: deoxyribose-phosphate aldolase (EC 4.1.2.4). Genes: deoC (GCM10009037_08300, A0A830F040)
  2-deoxy-D-ribose 5-phosphate = D-glyceraldehyde 3-phosphate + acetaldehyde [RHEA:12821]
